RNA degradation - Ehrlichia japonica
KEGG pathway ehh03018
Organism: Ehrlichia japonica (Prokaryotes > Bacteria > Alphaproteobacteria > Ehrlichia)
Genes are placed on KEGG's reference pathway by orthology. The organism may not use every step.
Class: Genetic Information Processing > Folding, sorting and degradation

Genes:
pnp (EHF_0637): polyribonucleotide nucleotidyltransferase [K00962; EC 2.7.7.8]
EHF_0070: poly(A) polymerase [K00970; EC 2.7.7.19]
eno (EHF_0487): phosphopyruvate hydratase [K01689; EC 4.2.1.11]
dnaK (EHF_0414): molecular chaperone DnaK [K04043]
groL (EHF_0316): chaperonin GroEL [K04077; EC 5.6.1.7]
EHF_0413: ribonuclease E [K08300; EC 3.1.26.12]
EHF_0840: ribonuclease J [K12574; EC 3.1.-.-]
